L-proline biosynthesis in Micromonospora sediminicola

Class: Amino-acid biosynthesis. Proteins placed by automatic annotation (unreviewed entries).

Sub-pathway: L-glutamate 5-semialdehyde from L-glutamate
Step 1 of 2: glutamate 5-kinase (EC 2.7.2.11). Genes: proB (GA0070622_1236, A0A1A9B5C4)
  L-glutamate + ATP = L-glutamyl 5-phosphate + ADP [RHEA:14877]
Step 2 of 2: glutamate-5-semialdehyde dehydrogenase (EC 1.2.1.41). Genes: proA (GA0070622_1235, A0A1A9B445)
  L-glutamate 5-semialdehyde + phosphate + NADP(+) = L-glutamyl 5-phosphate + NADPH + H(+) [RHEA:19541]

Sub-pathway: L-proline from L-glutamate 5-semialdehyde
Step 1 of 1: pyrroline-5-carboxylate reductase (EC 1.5.1.2). Genes: proC (GA0070622_2255, A0A1A9B849)
  L-proline + NADP(+) = (S)-1-pyrroline-5-carboxylate + NADPH + 2 H(+) [RHEA:14109]
  L-proline + NAD(+) = (S)-1-pyrroline-5-carboxylate + NADH + 2 H(+) [RHEA:14105]

Not placed at a step:
Other members. Genes: GA0070622_1598 (A0A1A9B546)
